EMBL GEMs Actinospica robiniae DSM 44927, a genome-scale metabolic model of Actinospica robiniae DSM 44927: subsystems with one or two reactions
The model file names no subsystems; reactions are grouped by the subsystem or pathway that their identifiers have in BiGG, VMH, KEGG or MetaCyc, so a group may be only a fragment of its pathway.

1. Dehydrogluconokinase, EC 2.7.1.13
   ATP + 2 H+ + 2-Dehydro-D-gluconate -> ADP + 6-Phospho-2-dehydro-D-gluconate  (cytosol)
   Genes: WP_084316853.1
2. Phosphogluconate 2 dehydrogenase, EC 1.1.1.43
   NADPH + 6-Phospho-2-dehydro-D-gluconate <-> 6-Phospho-D-gluconate + 2 H+ + NADP+  (cytosol)
   Genes: WP_034263108.1
Subsystem: Glycolysis

1. 3-oxoadipyl-CoA thiolase, EC 2.3.1.174
   CoA + 3-Oxoadipyl-CoA -> Acetyl-CoA + Succinyl-CoA  (cytosol)
   Genes: WP_034267454.1
Subsystem: Benzoate degradation

1. 4-Aminobutyraldehyde:NAD+ oxidoreductase, EC 1.2.1.3
   4-Aminobutanal + H2O + NADP+ -> 4-Aminobutanoate + 2 H+ + NADPH  (cytosol)
   Genes: WP_034260321.1
Subsystem: Urea cycle and metabolism of amino groups

1. Phosphoacetylglucosamine mutase, EC 5.4.2.3
   N-Acetyl-D-glucosamine 6-phosphate <-> N-Acetyl-D-glucosamine 1-phosphate  (cytosol)
   Genes: WP_034266035.1
Subsystem: Aminosugars metabolism

1. Adenylate kinase (Inorganic triphosphate), EC 2.7.4.3
   AMP + Inorganic triphosphate <-> ADP + Diphosphate  (cytosol)
   Genes: WP_034266068.1
2. CTP synthase  NH3, EC 6.3.4.2
   ATP + Ammonium + UTP -> ADP + CTP + 2 H+ + Phosphate  (cytosol)
   Genes: WP_034264218.1
Subsystem: Nucleotide Metabolism

1. Adenylate kinase (d form)
   DAMP + DATP <-> 2 DADP  (cytosol)
   Genes: WP_034266068.1
2. Sulfate adenylyltransferase, EC 2.7.7.4
   ATP + H+ + Sulfate -> Adenosine 5'-phosphosulfate + Diphosphate  (cytosol)
   Genes: WP_034265207.1 and WP_034265209.1
Subsystem: Nucleotides

1. 4 amino 5 hydroxymethyl 2 methylpyrimidine synthetase
   5-amino-1-(5-phospho-D-ribosyl)imidazole + 2 H+ -> 4-Amino-5-hydroxymethyl-2-methylpyrimidine + Glycolaldehyde + Phosphate  (cytosol)
   Genes: WP_051451343.1
2. Thiaminase, EC 3.5.99.2
   H2O + Thiamin -> 4-Amino-5-hydroxymethyl-2-methylpyrimidine + 4-Methyl-5-(2-hydroxyethyl)-thiazole + H+  (cytosol)
Subsystem: Thiamine metabolism

1. 4 amino 5 hydroxymethyl 2 methylpyrimidine synthetase
   5-amino-1-(5-phospho-D-ribosyl)imidazole + H2O -> 4-Amino-5-hydroxymethyl-2-methylpyrimidine + Glycolaldehyde + 0.5 O2 + Phosphate  (cytosol)
   Genes: WP_051451343.1
Subsystem: Coenzymes and prosthetic groups

1. Phosphoribosylaminoimidazole carboxylase, EC 4.1.1.21
   5-amino-1-(5-phospho-D-ribosyl)imidazole + CO2 <-> 5-amino-1-(5-phospho-D-ribosyl)imidazole-4-carboxylate + H+  (cytosol)
   Genes: (WP_034267499.1 and WP_084316550.1) or (WP_084316550.1 and WP_084317167.1)
Subsystem: IMP Biosynthesis

1. L-alanine dehydrogenase, EC 1.4.1.1
   L-Alanine + H2O + NAD+ -> H+ + NADH + Ammonium + Pyruvate  (cytosol)
   Genes: WP_034264224.1
2. Ornithine transacetylase, EC 2.3.1.35
   N2-Acetyl-L-ornithine + L-Glutamate <-> N-Acetyl-L-glutamate + Ornithine  (cytosol)
   Genes: WP_034269071.1 or WP_034277951.1
Subsystem: Amino Acid Metabolism

1. Alcohol dehydrogenase  glycerol  NADP, EC 1.1.1.72
   D-Glyceraldehyde + H+ + NADPH -> Glycerol + NADP+  (cytosol)
   Genes: WP_034261100.1
2. D-Glyceraldehyde dehydrogenase, EC 1.2.1.3
   D-Glyceraldehyde + H2O + NAD+ -> (R)-Glycerate + 2 H+ + NADH  (cytosol)
   Genes: WP_034260321.1 or WP_034263346.1 or WP_034268532.1
Subsystem: Glycerolipid metabolism

1. Allantoin transport in via proton symport
   Allantoin [extracellular space] + H+ [extracellular space] <-> Allantoin [cytosol] + H+ [cytosol]
   Genes: WP_034263997.1
2. Nucleoside diphosphate kinase  ATPIDP, EC 2.7.4.6
   ATP + IDP -> ADP + ITP  (cytosol)
   Genes: WP_034268356.1
Subsystem: Purine metabolism

1. S-adenosylmethione:2-demthylmenaquinone methyltransferase (menaquinone 8)
   2-Demethylmenaquinone 8 + S-Adenosyl-L-methionine + H+ -> S-Adenosyl-L-homocysteine + Menaquinol 8  (cytosol)
   Genes: WP_034267606.1
Subsystem: Ubiquinone Biosynthesis

1. Betaine-aldehyde dehydrogenase, EC 1.2.1.8
   Betaine aldehyde + H2O + NADP+ -> Glycine betaine + 2 H+ + NADPH  (cytosol)
   Genes: WP_051451045.1 or WP_051452309.1
2. CHOLINE-SULFATASE-RXN, EC 3.1.6.6
   H2O + Choline sulfate -> Choline + H+ + Sulfate  (cytosol)
   Genes: WP_051452310.1
Subsystem: Alternate Carbon and Nitrogen source, Amines and Polyamines Metabolism

1. Choline dehydrogenase, EC 1.1.1.1
   Choline + NAD+ -> Betaine aldehyde + H+ + NADH  (cytosol)
   Genes: WP_034263531.1 or WP_034264728.1 or WP_051451518.1
Subsystem: Other Amino Acid Metabolism

1. Dihydroneopterin aldolase
   Dihydroneopterin -> Glycolaldehyde + 2 Amino 4 hydroxy 6 hydroxymethyl 7 8 dihydropteridine  (cytosol)
Subsystem: Folate biosynthesis

1. DHORD3, EC 1.3.3.1
   (S)-Dihydroorotate + Menaquinone 6 <-> Orotate + Menaquinol 6  (cytosol)
   Genes: WP_084316715.1
Subsystem: UTP/CTP de novo Synthesis

1. Endoglucanase (beta-1,4 glc) (extracellular)
   124 H2O + Celluose (n=500 repeating units, beta-1,4 glc) -> 125 Cellulose (n=4 repeating units)  (extracellular space)
   Genes: WP_034271302.1
Subsystem: Cellulose Metabolism

1. Formate dehydrogenase, EC 1.2.1.2
   Formate + NAD+ -> CO2 + NADH  (cytosol)
   Genes: WP_034267486.1 and WP_034276880.1
Subsystem: Methane metabolism

1. Ferredoxin---NADP+ reductase, EC 1.18.1.2
   H+ + NADP+ + 2 Reduced ferredoxin <-> NADPH + 2 Oxidized ferredoxin  (cytosol)
Subsystem: Photosynthesis

1. FRDO, EC 1.18.1.2
   NADP+ + Reduced ferredoxin <-> H+ + NADPH + Oxidized ferredoxin  (cytosol)
   Genes: WP_051451473.1 and WP_084316556.1
Subsystem: Respiratory chain

1. Glycine cleavage complex, EC 2.1.2.10
   5,6,7,8-Tetrahydrofolate + S Aminomethyldihydrolipoylprotein -> 5,10-Methylenetetrahydrofolate + Ammonium + Dihydrolipolprotein  (cytosol)
   Genes: WP_034268783.1
Subsystem: One carbon pool by folate

1. Glycolate oxidase, EC 1.1.3.15
   Glycolate + O2 -> Glyoxylate + Hydrogen peroxide  (cytosol)
   Genes: WP_034265001.1 or WP_084316924.1
2. Glyoxylate oxidase
   Glyoxylate + H2O + NAD+ -> 2 H+ + NADH + Oxalate  (cytosol)
   Genes: WP_034260321.1 or WP_034268532.1
Subsystem: Glyoxylate and dicarboxylate metabolism

1. Glutathione peridoxase, EC 1.11.1.9
   2 Reduced glutathione + Hydrogen peroxide -> Oxidized glutathione + 2 H2O  (cytosol)
   Genes: WP_034267982.1
Subsystem: Glutathione metabolism

1. Hydroxymethylglutaryl-CoA lyase, EC 4.1.3.4
   Hydroxymethylglutaryl CoA -> Acetoacetate + Acetyl-CoA  (cytosol)
   Genes: WP_051451127.1
Subsystem: Terpenoid backbone biosynthesis

1. B-ketoacyl synthetase (palmitate, n-C16:0), EC 2.3.1.85
   Acetyl-CoA + 20 H+ + 7 Malonyl-CoA + 14 NADPH -> 7 CO2 + 8 CoA + 6 H2O + Hexadecanoate (n-C16:0) + 14 NADP+  (cytosol)
   Genes: WP_034269012.1 and WP_051450094.1
Subsystem: Fatty acid elongation

1. Potassium transport out via proton antiport
   Potassium [cytosol] + H+ [extracellular space] -> H+ [cytosol] + Potassium [extracellular space]
   Genes: WP_034271441.1 or WP_051452080.1 or WP_051452081.1 or WP_051452084.1
2. Nitrite transport, extracellular
   Nitrite [cytosol] -> Nitrite [extracellular space]
   Genes: WP_084316962.1
Subsystem: Channel-type facilitator

1. Laminaribiase
   H2O + Laminaribiose -> 2 D-Glucose  (cytosol)
   Genes: WP_051450812.1 or WP_051452214.1
2. Laminarinase (extracellular)
   14 H2O + Laminarin (n=30 repeat units, beta -1,3 glc) -> 15 Laminaribiose  (extracellular space)
   Genes: WP_051451904.1
Subsystem: Laminarine Metabolism

1. Myo Inositol 1 phosphate synthase, EC 5.5.1.4
   D-Glucose 6-phosphate -> 1D-myo-Inositol 1-phosphate  (cytosol)
   Genes: WP_034266771.1
Subsystem: Inositol phosphate metabolism

1. Methylmalonate-semialdehyde dehydrogenase (propanol), EC 1.2.1.87
   CoA + NAD+ + Propanal <-> H+ + NADH + Propanoyl-CoA  (cytosol)
   Genes: WP_034265700.1
Subsystem: 1 2 Propanediol Catabolism

1. Methylmalonate-semialdehyde dehydrogenase (malonic semialdehyde), EC 1.2.1.27
   CoA + Malonate semialdehyde + NAD+ -> Acetyl-CoA + CO2 + NADH  (cytosol)
   Genes: WP_034265700.1
Subsystem: Inositol Metabolism

1. MOTS
   Maltoheptaose -> Maltooligosyltrehalose  (cytosol)
   Genes: WP_084316843.1
2. MOTH
   H2O + Maltooligosyltrehalose -> Maltopentaose + Trehalose  (cytosol)
   Genes: WP_034270989.1
Subsystem: Sugar Metabolism

1. Nicotinate-mononucleotide adenylyltransferase, EC 6.3.5.1
   ATP + Deamino-NAD+ + L-Glutamine + H2O -> AMP + L-Glutamate + H+ + NAD+ + Diphosphate  (cytosol)
   Genes: WP_051450686.1
2. Nicotinamide ribonucleotide phosphohydrolase, EC 3.1.3.5
   H2O + NMN -> Phosphate + N Ribosylnicotinamide C11H15N2O5  (cytosol)
Subsystem: NAD Metabolism

1. NAPRTase, EC 2.4.2.11
   H+ + Nicotinate + 5-Phospho-alpha-D-ribose 1-diphosphate -> Nicotinate D-ribonucleotide + Diphosphate  (cytosol)
   Genes: WP_034276263.1
Subsystem: Nicotinate and nicotinamide metabolism

1. Ammomnium proton dissociation
   H+ + Ammonia <-> Ammonium  (cytosol)
   Genes: none (spontaneous)
Subsystem: Other

1. Nucleoside-triphosphatase (ATP), EC 3.6.4.9
   ATP + H2O -> ADP + H+ + Phosphate  (cytosol)
   Genes: WP_034266912.1 or WP_034269583.1 or WP_084316146.1
2. ATP maintenance requirement, EC 3.6.1.15, 3.6.1.3, 3.6.1.5
   ATP + H2O -> ADP + H+ + Phosphate  (cytosol)
   Genes: none (spontaneous)
Subsystem: Biomass and maintenance functions

1. NTRARz
   Nitrate + Reduced thioredoxin -> H2O + Nitrite + Oxidized thioredoxin  (cytosol)
   Genes: WP_034269662.1
Subsystem: Nitrite metabolism

1. Phenylacetic acid transport via outer membrane porin
   Phenylacetic acid [extracellular space] <-> Phenylacetic acid [periplasm]
   Genes: WP_034260291.1 or WP_034263628.1
Subsystem: Aromatic Acid Breakdown

1. Pyruvate dehydrogenase (lipoamide), EC 1.2.4.1
   H+ + Pyruvate + Lipoamide -> CO2 + S-Acetyldihydrolipoamide  (cytosol)
   Genes: WP_034262668.1 or (WP_034265189.1 and WP_084316407.1)
2. Pyruvate dehydrogenase (dihydrolipoamide) reversible, EC 2.3.1.12
   CoA + S-Acetyldihydrolipoamide <-> Acetyl-CoA + Dihydrolipoamide  (cytosol)
Subsystem: Gluconeogenesis

1. Polyphosphate kinase
   ATP + Diphosphate -> ADP + Inorganic triphosphate  (cytosol)
   Genes: WP_051451422.1 or WP_084316411.1
2. Polyphosphate kinase
   ATP + Phosphate -> ADP + Diphosphate  (cytosol)
   Genes: WP_084316411.1
Subsystem: Respiration

1. 4'-Phosphopantothenate:L-cysteine ligase, EC 6.3.2.5
   D-4'-Phosphopantothenate + ATP + L-Cysteine -> N-((R)-4-Phosphopantothenoyl)-L-cysteine + AMP + H+ + Diphosphate  (cytosol)
   Genes: WP_051451793.1
Subsystem: CoA Biosynthesis

1. Pyridoxine oxidase, EC 1.4.3.5
   O2 + Pyridoxine -> Hydrogen peroxide + Pyridoxal  (cytosol)
   Genes: WP_084316485.1
Subsystem: Vitamin B6 metabolism

1. Pyridoxal oxidase, EC 1.4.3.5
   2 Hydrogen peroxide + Pyridoxamine -> 2 H2O + Ammonium + 0.5 O2 + Pyridoxal  (cytosol)
   Genes: WP_084316485.1
Subsystem: Pyridoxine Metabolism

1. Raffinose hydrolase, EC 3.2.1.26
   H2O + Raffinose -> D-Fructose + Melibiose  (periplasm)
Subsystem: Alternate Carbon source

1. D sorbitol transport in via proton symport
   H+ [extracellular space] + D-Sorbitol [extracellular space] -> H+ [cytosol] + D-Sorbitol [cytosol]
Subsystem: Secondary transporters

1. SHCHF2
   Fe2+ + Sirohydrochlorin 2 -> 2 H+ + Siroheme  (cytosol)
   Genes: WP_051451830.1
Subsystem: Cofactor Metabolism

1. Succinyl-coA reductase (NADPH), EC 1.2.1.76
   H+ + NADPH + Succinyl-CoA <-> CoA + NADP+ + Succinic semialdehyde  (cytosol)
   Genes: WP_051451030.1
Subsystem: Oxidoreduction of electron transfer metabolites

1. Hydrogen peroxide reductase (thioredoxin), EC 1.11.1.16
   Hydrogen peroxide + Reduced thioredoxin -> 2 H2O + Oxidized thioredoxin  (cytosol)
   Genes: WP_034267982.1 or (WP_034265351.1 and WP_034265367.1) or (WP_034265367.1 and WP_034266875.1) or (WP_034265367.1 and WP_034269103.1) or (WP_034265367.1 and WP_034271359.1) or (WP_034268994.1 and WP_034269103.1)
Subsystem: Cofactor and Prosthetic Group Metabolism

1. Tryptophan transaminase, EC 2.6.1.27
   2-Oxoglutarate + L-Tryptophan <-> L-Glutamate + Indolepyruvate  (cytosol)
   Genes: WP_034263131.1 or WP_034265050.1 or WP_051450604.1 or WP_051452141.1
Subsystem: Tryptophan metabolism

1. UDP-N-acetyl-D-glucosamine 2-epimerase (Hydrolysis), EC 5.1.3.7
   H2O + UDP-N-acetyl-D-glucosamine -> N-Acetyl-D-mannosamine + H+ + UDP  (cytosol)
   Genes: WP_034271197.1
Subsystem: Aminosugar metabolism

1. Urea transport via ABC system (periplasm)
   ATP [cytosol] + H2O [cytosol] + Urea [periplasm] -> ADP [cytosol] + H+ [cytosol] + Phosphate [cytosol] + Urea [cytosol]
   Genes: WP_034260680.1 and WP_034269362.1 and WP_034277726.1 and WP_084315880.1 and WP_084316680.1
Subsystem: Transport, ABC system